Hydrogen sulfide biosynthesis in Paenibacillus yonginensis

Class: Sulfur metabolism. Proteins placed by automatic annotation (unreviewed entries).

Sub-pathway: sulfite from sulfate
Step 1 of 3: sulfate adenylyltransferase (EC 2.7.7.4). Genes: sat (AWM70_16435, A0A1B1N3I2)
  sulfate + ATP + H(+) = adenosine 5'-phosphosulfate + diphosphate [RHEA:18133]

Sub-pathway: hydrogen sulfide from sulfite (NADPH route)
Step 1 of 1: assimilatory sulfite reductase (NADPH) (EC 1.8.1.2). Genes: cysI (AWM70_06475, A0A1B1MYM7)
  hydrogen sulfide + 3 NADP(+) + 3 H2O = sulfite + 3 NADPH + 4 H(+) [RHEA:13801]
